Organism: Moesziomyces antarcticus. Proteins placed by automatic annotation (unreviewed entries).

Sub-pathway: D-glyceraldehyde 3-phosphate and acetaldehyde from 2-deoxy-alpha-D-ribose 1-phosphate
Step 2 of 2: deoxyribose-phosphate aldolase (EC 4.1.2.4). Genes: PSANT_01092 (A0A5C3FI67)
  2-deoxy-D-ribose 5-phosphate = D-glyceraldehyde 3-phosphate + acetaldehyde [RHEA:12821]

Pathway: 2-deoxy-D-ribose 1-phosphate degradation (carbohydrate degradation) in Moesziomyces antarcticus.
